Organism: Acidiphilium rubrum. Proteins placed by automatic annotation (unreviewed entries).

Member: fructose-bisphosphate aldolase (EC 4.1.2.13). Genes: SAMN05421828_105176 (A0A8G2FDL7)
  beta-D-fructose 1,6-bisphosphate = D-glyceraldehyde 3-phosphate + dihydroxyacetone phosphate [RHEA:14729]

Pathway: Calvin cycle (carbohydrate biosynthesis) in Acidiphilium rubrum.
